Reactions with no subsystem in Fervidicella metallireducens AeB
Subsystem of EMBL GEMs Fervidicella metallireducens AeB, a genome-scale metabolic model of Fervidicella metallireducens AeB. It holds 11 reactions and 8 genes.

reaction | equation | compartment | EC | gene rule | PMID
ALCD4y: Alcohol dehydrogenase (butanol) NADP depnedent | NADP+ + Butanol → Butanal + H+ + NADPH | cytosol | 1.1.1, 1.1.1.-, 1.1.1.1 | - | -
CYSTAi: Cysteine transaminase irreversible | L-Glutamate + Mercaptopyruvate → 2-Oxoglutarate + L-Cysteine | cytosol | 2.6.1.3 | - | -
SCYSSL_1: SCYSSL | 2 Reduced glutathione + S-Sulfo-L-cysteine ⇌ L-Cysteine + Oxidized glutathione + H+ + Sulfite | cytosol | - | - | -
Growth: Biomass reaction | 0.000215957 10-Formyltetrahydrofolate + 0.497466 L-Alanine + 0.000215957 S-Adenosyl-L-methionine + 0.286451 L-Arginine + 0.233442 L-Asparagine + 0.233442 L-Aspartate + 52.4155 ATP + 0.00504062 Calcium + 0.00504062 Chloride + 0.000557809 CoA + 9.68419e-05 Co2+ + 0.129292 CTP + 0.000686609 Cu2+ + 0.0886878 L-Cysteine + 0.0253397 DATP + 0.0261638 DCTP + 0.0261638 DGTP + 0.0253397 DTTP + 0.000215957 FAD + 0.00650293 Fe2+ + 0.00756142 Fe3+ + 0.254849 L-Glutamine + 0.254849 L-Glutamate + 0.59329 Glycine + 0.208303 GTP + 47.0666 H2O + 0.0917461 L-Histidine + 0.281354 L-Isoleucine + 0.189029 Potassium + 0.436303 L-Leucine + 0.332324 L-Lysine + 0.148832 L-Methionine + 0.00840103 Magnesium + 0.000215957 5,10-Methylenetetrahydrofolate + 0.000669178 Mn2+ + 9.68419e-05 Menaquinol 8 + 0.00177318 NAD+ + 0.000432883 NADP+ + 0.179414 L-Phenylalanine + 0.214074 L-Proline + 0.000215957 Pyridoxal 5'-phosphate + 0.000215957 Riboflavin + 0.208977 L-Serine + 0.004201 Sulfate + 0.000215957 5,6,7,8-Tetrahydrofolate + 0.000215957 Thiamine diphosphate + 0.245675 L-Threonine + 0.0550478 L-Tryptophan + 0.133541 L-Tyrosine + 0.0968419 Undecaprenyl-diphospho-N-acetylmuramoyl-(N-acetylglucosamine)-L-ala-D-glu-meso-2,6-diaminopimeloyl-D-ala-D-ala + 0.139553 UTP + 0.409798 L-Valine + 0.000330231 Zinc → 52.2462 ADP + 52.2462 H+ + 52.242 Phosphate + 0.749462 Diphosphate | cytosol | - | - | -
ECOAH5_2: 3 hydroxyacyl CoA dehydratase  3 hydroxydodecanoyl CoA | (S)-3-Hydroxydodecanoyl-CoA ⇌ H2O + Trans Dodec 2 enoyl CoA | cytosol | - | - | -
HACD1_2: 3 hydroxyacyl CoA dehydrogenase  acetoacetyl CoA | Acetoacetyl-CoA + H+ + NADH ⇌ NAD+ + S 3 Hydroxybutyryl CoA | cytosol | - | WP_035377647.1 | -
ECOAH1_2: 3 hydroxyacyl CoA dehydratase  3 hydroxybutanoyl CoA | S 3 Hydroxybutyryl CoA ⇌ Crotonoyl-CoA + H2O | cytosol | - | - | -
PGK_1: Phosphoglycerate kinase | 3-Phospho-D-glyceroyl phosphate + ADP ⇌ 3-Phospho-D-glycerate + ATP | cytosol | - | WP_035378568.1 | -
AOR_CL: Acetaldehyde:ferredoxin oxidoreductase | Acetaldehyde + H2O + Ferredoxin (oxidized form 4:2) → Acetate + 3 H+ + Ferredoxin (reduced form 4:2) | cytosol | - | WP_084478376.1 | -
FRNDPR2r_1: Ferredoxin : nadp reductase | H+ + NADH + 2 NADP+ + Ferredoxin (reduced form 4:2) → NAD+ + 2 NADPH + Ferredoxin (oxidized form 4:2) | cytosol | - | WP_035378203.1 | -
POR_2: Pyruvate synthase | CoA + Pyruvate + Ferredoxin (oxidized form 4:2) ⇌ Acetyl-CoA + CO2 + H+ + Ferredoxin (reduced form 4:2) | cytosol | - | WP_035380393.1 and WP_035380394.1 and WP_035380395.1 and WP_035380396.1 | -